A KEGG organism pathway
Organism: Syngnathoides biaculeatus (alligator pipefish) (Eukaryotes > Animals > Fishes > other Teleostei)
The steps and any description are KEGG's general ones. This genome's genes are matched to them by orthology.

[Genes]
- pole3 (133498669): DNA polymerase epsilon subunit 3 [K02326; EC 2.7.7.7]
- ruvbl1 (133507173): RuvB-like protein 1 [K04499; EC 5.6.2.4]
- uchl5 (133503421): ubiquitin carboxyl-terminal hydrolase L5 [K05610; EC 3.4.19.12]
- 133498915: actin-3-like isoform X1 [K05692]
- 133500725: actin, cytoplasmic 2-like [K05692]
- 133506221: actin, cytoplasmic 2 [K05692]
- actb2 (133514910): actin, cytoplasmic 2 [K05692]
- 133500113: probable histone deacetylase 1-B isoform X1 [K06067; EC 3.5.1.98]
- 133513533: histone deacetylase 1 isoform X1 [K06067; EC 3.5.1.98]
- trrap (133495452): transformation/transcription domain-associated protein [K08874]
- yy1b (133496327): transcriptional repressor protein YY1b isoform X1 [K09201]
- yy1a (133513285): transcriptional repressor protein YY1a isoform X1 [K09201]
- rbbp4 (133512956): histone-binding protein RBBP4 [K10752]
- 133490598: histone H2A-like [K11251]
- 133490599: histone H2A [K11251]
- 133490600: histone H2A [K11251]
- 133490601: histone H2A-like [K11251]
- 133490631: histone H2A, embryonic [K11251]
- 133490682: histone H2A-like [K11251]
- 133490683: histone H2A-like [K11251]
- 133491128: histone H2A-like [K11251]
- 133491240: histone H2A-like [K11251]
- 133492167: core histone macro-H2A.1 isoform X1 [K11251]
- 133492322: histone H2AX [K11251]
- 133494515: histone H2A.Z [K11251]
- 133499201: histone H2A.V isoform X1 [K11251]
- 133504606: late histone H2A.2.2-like [K11251]
- 133510171: core histone macro-H2A.2 isoform X1 [K11251]
- 133515227: histone H2A-like [K11251]
- 133491888: histone acetyltransferase HTATIP [K11304; EC 2.3.1.48]
- ep400 (133499079): E1A-binding protein p400 [K11320; EC 5.6.2.-]
- brd8b (133508727): bromodomain-containing protein 8 [K11321]
- epc1a (133492852): enhancer of polycomb-like protein [K11322]
- epc1b (133511228): enhancer of polycomb-like protein [K11322]
- dmap1 (133503266): DNA methyltransferase 1-associated protein 1 [K11324]
- ruvbl2 (133491529): RuvB-like protein 2 [K11338; EC 5.6.2.3]
- morf4l1 (133502554): mortality factor 4-like protein 1 [K11339]
- actl6a (133503246): actin-like protein 6A isoform X1 [K11340]
- yeats4 (133493444): YEATS domain-containing protein 4 [K11341]
- mrgbp (133493320): MRG-binding protein [K11343]
- meaf6 (133508881): chromatin modification-related protein EAF6 [K11344]
- mbd2 (133490694): methyl-CpG-binding domain protein 2 [K11590]
- mbd3b (133504088): methyl-CpG-binding domain protein 3 [K11591]
- mbd3a (133510798): methyl-CpG-binding domain protein 3 [K11591]
- chd3 (133494359): chromodomain-helicase-DNA-binding protein 3 [K11642; EC 5.6.2.-]
- chd4b (133500672): chromodomain-helicase-DNA-binding protein 4 [K11643; EC 5.6.2.-]
- chd4a (133500910): chromodomain-helicase-DNA-binding protein 4 [K11643; EC 5.6.2.-]
- smarca2 (133499278): SWI/SNF-related matrix-associated actin-dependent regulator of chromatin subfamily A member 2/4 [K11647; EC 5.6.2.-]
- 133506026: SWI/SNF-related matrix-associated actin-dependent regulator of chromatin subfamily A member 2/4 [K11647; EC 5.6.2.-]
- smarca4a (133514358): SWI/SNF-related matrix-associated actin-dependent regulator of chromatin subfamily A member 2/4 [K11647; EC 5.6.2.-]
- 133490474: SWI/SNF-related matrix-associated actin-dependent regulator of chromatin subfamily B member 1-A-like isoform X1 [K11648]
- smarcb1a (133499896): SWI/SNF-related matrix-associated actin-dependent regulator of chromatin subfamily B member 1-A isoform X1 [K11648]
- smarcc1b (133493437): SWI/SNF-related matrix-associated actin-dependent regulator of chromatin subfamily C [K11649]
- smarcc1a (133500981): SWI/SNF-related matrix-associated actin-dependent regulator of chromatin subfamily C [K11649]
- smarcc2 (133507559): SWI/SNF-related matrix-associated actin-dependent regulator of chromatin subfamily C [K11649]
- smarcd3b (133492469): SWI/SNF-related matrix-associated actin-dependent regulator of chromatin subfamily D [K11650]
- smarcd2 (133495618): SWI/SNF-related matrix-associated actin-dependent regulator of chromatin subfamily D [K11650]
- smarcd1 (133507108): SWI/SNF-related matrix-associated actin-dependent regulator of chromatin subfamily D [K11650]
- arid1ab (133499952): AT-rich interactive domain-containing protein 1 [K11653]
- arid1aa (133500448): AT-rich interactive domain-containing protein 1 [K11653]
- arid1b (133513081): AT-rich interactive domain-containing protein 1 [K11653]
- smarca5 (133505962): SWI/SNF-related matrix-associated actin-dependent regulator of chromatin subfamily A member 5 [K11654; EC 5.6.2.-]
- baz1a (133500993): bromodomain adjacent to zinc finger domain protein 1A [K11655]
- chrac1 (133501342): chromatin accessibility complex protein 1 [K11656]
- rsf1b.1 (133491578): remodeling and spacing factor 1 [K11657]
- rsf1a (133504445): remodeling and spacing factor 1 [K11657]
- baz1b (133504908): bromodomain adjacent to zinc finger domain protein 1B [K11658]
- mta2 (133494548): metastasis-associated protein MTA [K11660]
- mta3 (133495766): metastasis-associated protein MTA [K11660]
- mta1 (133513403): metastasis-associated protein MTA [K11660]
- srcap (133495510): helicase SRCAP/SWR1 [K11661; EC 5.6.2.-]
- actr6 (133512000): actin-related protein 6 [K11662]
- znhit1 (133514876): zinc finger HIT domain-containing protein 1 [K11663]
- vps72a (133498221): vacuolar protein sorting-associated protein 72 [K11664]
- ino80 (133496454): chromatin-remodeling ATPase INO80 [K11665; EC 5.6.2.-]
- ino80b (133494535): INO80 complex subunit B [K11666]
- ino80c (133500973): INO80 complex subunit C [K11667]
- ino80da (133511879): INO80 complex subunit D [K11668]
- ino80e (133500756): INO80 complex subunit E [K11669]
- tfpt (133500813): TCF3 fusion partner [K11670]
- nfrkb (133492291): nuclear factor related to kappa-B-binding protein [K11671]
- mcrs1 (133507410): microspherule protein 1 [K11674]
- brd7 (133498168): bromodomain-containing protein 7 [K11723]
- 133505657: nucleosome-remodeling factor subunit BPTF [K11728]
- pbrm1l (133507855): protein polybromo-1 [K11757]
- pbrm1 (133508132): protein polybromo-1 [K11757]
- arid2 (133493403): AT-rich interactive domain-containing protein 2 [K11765]
- dpf2 (133491577): zinc finger protein ubi-d4 [K13196]
- 133509010: zinc finger protein ubi-d4 [K13196]
- baz2a (133513029): bromodomain adjacent to zinc finger domain protein 2A [K15224]
- ss18 (133511007): protein SSXT [K15623]
- brd9 (133500816): bromodomain-containing protein 9 [K22184]
- phf10 (133498000): BRG1-associated factor 45A [K22197]
- dpf3 (133496331): zinc finger protein neuro-d4/cer-d4 [K22198]
- dpf1 (133504859): zinc finger protein neuro-d4/cer-d4 [K22198]
- 133512923: zinc finger protein neuro-d4/cer-d4 [K22198]
- gatad2ab (133503812): transcriptional repressor p66 [K23194]
- gatad2b (133505893): transcriptional repressor p66 [K23194]
- 133511200: transcriptional repressor p66 [K23194]
- phf6 (133508963): PHD finger protein 6 [K23310]
- bacc1 (133492052): chromatin complexes subunit BAP18 [K23406]
- zgc:92664 (133494929): chromatin complexes subunit BAP18 [K23406]
- bcl7a (133490459): B-cell CLL/lymphoma 7 protein [K25605]
- bcl7bb (133505059): B-cell CLL/lymphoma 7 protein [K25605]
- bicra (133504788): BRD4-interacting chromatin-remodeling complex-associated protein [K25612]
- 133501829: cat eye syndrome critical region protein 2 [K25830]
- baz2ba (133497764): bromodomain adjacent to zinc finger domain protein 2B [K26167]
- 133490708: cyclin-dependent kinase 2-associated protein 1 [K26454]

Name of this pathway: ATP-dependent chromatin remodeling - Syngnathoides biaculeatus (alligator pipefish)
KEGG pathway sbia03082
Class: Genetic Information Processing > Chromosome
